L-histidine degradation into L-glutamate in Photorhabdus hindustanensis

Class: Amino-acid degradation. Proteins placed by automatic annotation (unreviewed entries).

Sub-pathway: N-formimidoyl-L-glutamate from L-histidine
Step 1 of 3: histidine ammonia-lyase (EC 4.3.1.3). Genes: hutH (C6H66_19355, A0A2S8PWV1)
  L-histidine = trans-urocanate + NH4(+) [RHEA:21232]
Step 2 of 3: urocanate hydratase (EC 4.2.1.49). Genes: hutU (C6H66_19360, A0A2S8PWW4)
  4-imidazolone-5-propanoate = trans-urocanate + H2O [RHEA:13101]
Step 3 of 3: imidazolonepropionase (EC 3.5.2.7). Genes: hutI (C6H66_01455, A0A2S8Q972)
  4-imidazolone-5-propanoate + H2O = N-formimidoyl-L-glutamate [RHEA:23660]

Sub-pathway: L-glutamate from N-formimidoyl-L-glutamate (hydrolase route)
Step 1 of 1: formimidoylglutamase (EC 3.5.3.8). Genes: hutG (C6H66_01450, A0A2S8Q906)
  N-formimidoyl-L-glutamate + H2O = formamide + L-glutamate [RHEA:22492]
